Organism: Homo sapiens

Components:
TUBA1B (Tubulin alpha-1B chain, UniProt P68363)
TUBA1C (Tubulin alpha-1C chain, UniProt Q9BQE3)

hu.MAP: huMAP3_08094.1
Evidence: machine learning method evidence used in automatic assertion (ECO:0008004)

Complex: Predicted complex TUBA1B-TUBA1C
Complex Portal accession: CPX-13103